AMP biosynthesis via salvage pathway in Streptococcus sinensis

Class: Purine metabolism. Proteins placed by automatic annotation (unreviewed entries).

Sub-pathway: AMP from ADP
Step 1 of 1: adenylate kinase (EC 2.7.4.3). Genes: adk (SSIN_1653, A0A0A0DHW8)
  AMP + ATP = 2 ADP [RHEA:12973]

Sub-pathway: AMP from adenine
Step 1 of 1: adenine phosphoribosyltransferase (EC 2.4.2.7). Genes: apt (SSIN_0581, A0A0A0DHW3)
  AMP + diphosphate = 5-phospho-alpha-D-ribose 1-diphosphate + adenine [RHEA:16609]
